Organism: Alloalcanivorax dieselolei B5. Proteins placed by automatic annotation (unreviewed entries).

Sub-pathway: 2-oxobutanoate from L-threonine
Step 1 of 1: threonine ammonia-lyase (EC 4.3.1.19). Genes: ilvA (B5T_00279, K0CAQ9)
  L-threonine = 2-oxobutanoate + NH4(+) [RHEA:22108]

Sub-pathway: L-isoleucine from 2-oxobutanoate
Step 1 of 4: acetolactate synthase (EC 2.2.1.6). Genes: ilvB-1 (B5T_03700, K0CH67), ilvH (B5T_03699, K0CJN1)
  2 pyruvate + H(+) = (2S)-2-acetolactate + CO2 [RHEA:25249]
Step 2 of 4: ketol-acid reductoisomerase (NADP(+)) (EC 1.1.1.86); ketol-acid reductoisomerase [NAD(P)(+)] (EC 1.1.1.383). Genes: ilvC (B5T_03694, K0CJM9)
  (2R)-2,3-dihydroxy-3-methylbutanoate + NADP(+) = (2S)-2-acetolactate + NADPH + H(+) [RHEA:22068]
  (2R,3R)-2,3-dihydroxy-3-methylpentanoate + NADP(+) = (S)-2-ethyl-2-hydroxy-3-oxobutanoate + NADPH + H(+) [RHEA:13493]
Step 3 of 4: dihydroxy-acid dehydratase (EC 4.2.1.9). Genes: ilvD (B5T_00508, K0C8A3), ilvD2 (B5T_03995, K0CL01)
  (2R,3R)-2,3-dihydroxy-3-methylpentanoate = (S)-3-methyl-2-oxopentanoate + H2O [RHEA:27694]
  (2R)-2,3-dihydroxy-3-methylbutanoate = 3-methyl-2-oxobutanoate + H2O [RHEA:24809]
Step 4 of 4: branched-chain-amino-acid transaminase (EC 2.6.1.42). Genes: ilvE (B5T_00643, K0C8I4)
  L-isoleucine + 2-oxoglutarate = (S)-3-methyl-2-oxopentanoate + L-glutamate [RHEA:24801]
  L-valine + 2-oxoglutarate = 3-methyl-2-oxobutanoate + L-glutamate [RHEA:24813]
  L-leucine + 2-oxoglutarate = 4-methyl-2-oxopentanoate + L-glutamate [RHEA:18321]

Pathway: L-isoleucine biosynthesis (amino-acid biosynthesis) in Alloalcanivorax dieselolei B5.
